Organism: Anthoceros agrestis
Source: MapMan bin assignment (PLAZA 5.0)

Genes assigned to this bin (1):
- AagrBONN_evm.TU.Sc2ySwM_368.374

MapMan bin: Lipid metabolism > sphingolipid biosynthesis > ceramide kinase
Identifier: 5.4.13
Parent bin: Lipid metabolism > sphingolipid biosynthesis
